A KEGG organism pathway
Organism: Flavobacterium anhuiense (Prokaryotes > Bacteria > Bacteroidota > Flavobacterium)
The steps and any description are KEGG's general ones. This genome's genes are matched to them by orthology.

[Reaction sequence 1 (genes listed for only part of it)]
1. Chorismate <=> Isochorismate (R01717, EC 5.4.4.2). Catalysed by isochorismate synthase: pchA (BB050_02869).
2. Isochorismate => 2-Succinyl-5-enolpyruvyl-6-hydroxy-3-cyclohexene-1-carboxylate. Isochorismate + 2-Oxoglutarate <=> 2-Succinyl-5-enolpyruvyl-6-hydroxy-3-cyclohexene-1-carboxylate + CO2 (R08165, EC 2.2.1.9). Catalysed by 2-succinyl-5-enolpyruvyl-6-hydroxy-3-cyclohexene-1-carboxylate synthase: menD (BB050_03694).
3. 2-Succinyl-5-enolpyruvyl-6-hydroxy-3-cyclohexene-1-carboxylate => (1R,6R)-6-Hydroxy-2-succinylcyclohexa-2,4-diene-1-carboxylate. Reaction R08166. No gene is listed for this step.
4. (1R,6R)-6-Hydroxy-2-succinylcyclohexa-2,4-diene-1-carboxylate => 2-Succinylbenzoate. 2-Succinylbenzoate + H2O <=> (1R,6R)-6-Hydroxy-2-succinylcyclohexa-2,4-diene-1-carboxylate (R04031, EC 4.2.1.113). Catalysed by o-succinylbenzoate synthase: ykfB (BB050_03701).
5. 2-Succinylbenzoate => 2-Succinylbenzoyl-CoA. ATP + 2-Succinylbenzoate + CoA <=> AMP + Diphosphate + 2-Succinylbenzoyl-CoA (R04030, EC 6.2.1.26). Catalysed by o-succinylbenzoate---CoA ligase: menE (BB050_02819).
6. 2-Succinylbenzoyl-CoA <=> 1,4-Dihydroxy-2-naphthoyl-CoA. 2-Succinylbenzoyl-CoA <=> 1,4-Dihydroxy-2-naphthoyl-CoA + H2O (R07263, EC 4.1.3.36). Catalysed by naphthoate synthase: menB (BB050_03697).
7. 1,4-Dihydroxy-2-naphthoyl-CoA => 1,4-Dihydroxy-2-naphthoate. 1,4-Dihydroxy-2-naphthoyl-CoA + H2O <=> 1,4-Dihydroxy-2-naphthoate + CoA (R07262, EC 3.1.2.28). Catalysed by 1,4-dihydroxy-2-naphthoyl-CoA hydrolase: ydiI (BB050_02868).
8. 1,4-Dihydroxy-2-naphthoate + all-trans-Polyprenyl diphosphate => Demethylmenaquinol. all-trans-Polyprenyl diphosphate + 1,4-Dihydroxy-2-naphthoate <=> Demethylmenaquinol + Diphosphate + CO2 (R10757, EC 2.5.1.74). Catalysed by 1,4-dihydroxy-2-naphthoate polyprenyltransferase: menA (BB050_03698).
9. Demethylmenaquinol => Menaquinol. Demethylmenaquinol + S-Adenosyl-L-methionine <=> Menaquinol + S-Adenosyl-L-homocysteine (R09736, EC 2.1.1.163). Catalysed by demethylmenaquinone methyltransferase / 2-methoxy-6-polyprenyl-1,4-benzoquinol methylase: ubiE (BB050_01151).

[Further reactions]
- 2-Methoxy-6-all-trans-polyprenyl-1,4-benzoquinol => 5-Methoxy-2-methyl-3-(all-trans-polyprenyl)benzene-1,4-diol. S-Adenosyl-L-methionine + 2-Methoxy-6-all-trans-polyprenyl-1,4-benzoquinol <=> S-Adenosyl-L-homocysteine + 5-Methoxy-2-methyl-3-(all-trans-polyprenyl)benzene-1,4-diol (R09737, EC 2.1.1.201). Catalysed by demethylmenaquinone methyltransferase / 2-methoxy-6-polyprenyl-1,4-benzoquinol methylase: ubiE.
- Phylloquinone => Phylloquinol. Phylloquinone + NADH + H+ <=> Phylloquinol + NAD+ (R03816, EC 1.6.5.2). Catalysed by NAD(P)H dehydrogenase (quinone): kefF_1 (BB050_02902), azoR (BB050_03056), kefF_2 (BB050_03444).
- Menaquinone => Menaquinol. Menaquinone + H+ + NADH <=> Menaquinol + NAD+ (R02964, EC 1.6.5.2). Catalysed by NAD(P)H dehydrogenase (quinone): kefF_1, azoR, kefF_2.
- 3-(4-Hydroxyphenyl)pyruvate => Homogentisate. 3-(4-Hydroxyphenyl)pyruvate + Oxygen <=> Homogentisate + CO2 (R02521, EC 1.13.11.27). Catalysed by 4-hydroxyphenylpyruvate dioxygenase: hpd (BB050_01832).
- 2-Polyprenyl-6-methoxy-1,4-benzoquinone + S-Adenosyl-L-methionine <=> 2-Polyprenyl-3-methyl-6-methoxy-1,4-benzoquinone + S-Adenosyl-L-homocysteine (R08774). Catalysed by demethylmenaquinone methyltransferase / 2-methoxy-6-polyprenyl-1,4-benzoquinol methylase: ubiE.

The pathway described above: Ubiquinone and other terpenoid-quinone biosynthesis - Flavobacterium anhuiense
KEGG pathway fjg00130
Class: Metabolism > Metabolism of cofactors and vitamins
